# Protein homeostasis > ubiquitin-proteasome system > 26S proteasome > 20S core particle > beta-type components

Organism: Brassica napus
Source: MapMan bin assignment (PLAZA 5.0)

Protein homeostasis > ubiquitin-proteasome system > 26S proteasome > 20S core particle > beta-type components > component beta type-1 (6):
A01p07000, A03p60610, A08p18700, C01p07730, C03p88100, C07p58510

Protein homeostasis > ubiquitin-proteasome system > 26S proteasome > 20S core particle > beta-type components > component beta type-2 (4):
- A02p35480
- A06p41180
- C02p54200
- C07p36490

Protein homeostasis > ubiquitin-proteasome system > 26S proteasome > 20S core particle > beta-type components > component beta type-3 (9):
- C08p21090
- C05p20690
- C07p22000
- C02p34590
- A06p17800
- C08p21020
- A08p28840
- A07p14950
- A02p21280

Protein homeostasis > ubiquitin-proteasome system > 26S proteasome > 20S core particle > beta-type components > component beta type-4 (10):
- A01p22750
- A01p32530
- A05p15600
- A05p16740
- A05p26050
- A08p11470
- C01p28310
- C01p41690
- C05p40450
- C06p16930

Protein homeostasis > ubiquitin-proteasome system > 26S proteasome > 20S core particle > beta-type components > component beta type-5 (7):
- C05p10270
- C08p15800
- A03p26430
- A09p63450
- A06p08660
- C08p46910
- A08p32480

Protein homeostasis > ubiquitin-proteasome system > 26S proteasome > 20S core particle > beta-type components > component beta type-6 (7):
C06p26930, A07p25220, C01p39470, C04p31790, A09p53080, A04p01400, C08p35780

Protein homeostasis > ubiquitin-proteasome system > 26S proteasome > 20S core particle > beta-type components > component beta type-7 (6):
A01p27500, A03p66590, A09p19070, C01p35330, C04p27070, C09p23920

Identifier: 19.2.5.1.2
Parent bin: Protein homeostasis > ubiquitin-proteasome system > 26S proteasome > 20S core particle
Child terms with annotated genes: Protein homeostasis > ubiquitin-proteasome system > 26S proteasome > 20S core particle > beta-type components > component beta type-1 (6); Protein homeostasis > ubiquitin-proteasome system > 26S proteasome > 20S core particle > beta-type components > component beta type-2 (4); Protein homeostasis > ubiquitin-proteasome system > 26S proteasome > 20S core particle > beta-type components > component beta type-3 (9); Protein homeostasis > ubiquitin-proteasome system > 26S proteasome > 20S core particle > beta-type components > component beta type-4 (10); Protein homeostasis > ubiquitin-proteasome system > 26S proteasome > 20S core particle > beta-type components > component beta type-5 (7); Protein homeostasis > ubiquitin-proteasome system > 26S proteasome > 20S core particle > beta-type components > component beta type-6 (7); Protein homeostasis > ubiquitin-proteasome system > 26S proteasome > 20S core particle > beta-type components > component beta type-7 (6)
